Protein translocation > mitochondrion > outer mitochondrion membrane TOM translocation system > component Tom22
Digitaria exilis, MapMan bin assignment (PLAZA 5.0)

Identifier: 23.2.1.4
Parent bin: Protein translocation > mitochondrion > outer mitochondrion membrane TOM translocation system

Genes assigned to this bin (4):
Dexi6A01G0021690, Dexi6B01G0020740, Dexi8A01G0007870, Dexi8B01G0006800
